sulfate activation for sulfonation

Organism: Panicum virgatum
Source: SwitchgrassCyc enzyme list, placed on PMN pathways by enzyme name (computationally predicted pathway/genome database)

Steps:
1. H+ + sulfate + ATP => adenosine 5'-phosphosulfate + diphosphate (EC 2.7.7.4; SULFATE-ADENYLYLTRANS-RXN)
   enzyme: sulfate adenylyltransferase, encoded by Pavir.8KG398900, Pavir.7KG076036, Pavir.9KG472686, Pavir.7NG109879, Pavir.9NG106000
2. adenosine 5'-phosphosulfate + ATP => H+ + 3'-phosphoadenylyl-sulfate + ADP (EC 2.7.1.25; ADENYLYLSULFKIN-RXN)
   enzyme: adenylyl-sulfate kinase, encoded by Pavir.8KG366800, Pavir.2KG503700, Pavir.9KG635000, Pavir.9NG655800, Pavir.8NG331600, Pavir.2NG551100

Genes (11): Pavir.8KG398900, Pavir.7KG076036, Pavir.9KG472686, Pavir.7NG109879, Pavir.9NG106000, Pavir.8KG366800, Pavir.2KG503700, Pavir.9KG635000, Pavir.9NG655800, Pavir.8NG331600, Pavir.2NG551100

Identifier: PWY-5340
Synonyms: sulfation pathway
Pathway class: Sulfur Compound Metabolism; Metabolite Activation
Evidence in the reference record: experimental

Summary (from the reference record of this pathway):
General Background The sulfonation of biological compounds (sulfoconjugation) is a fundamental metabolic process, in which a sulfate group is added to an oxygen moiety to form a sulfate ester bond. The sulfonation of biomolecules occurs widely and results in a dramatic change in the physicochemical property of the sulfonated compounds. Sulfonated macromolecules such as a glycosaminoglycan, heparin or a glucosinolate are involved in many important processes, such as cell adhesion, hemostasis, the viscoelastic properties of connective tissue, and plant defense mechanisms. The sulfonation of tyrosine residues has been established as a post-translational modification for many secretory and membrane proteins (see MONOMER-12487) and sulfated versions of lipids such as sphingolipids and galactoglycerolipids are found in the brain, peripheral nerves, and reproductive tissues of mammals. In addition, sulfoconjugation is important in the biotransformation of many low molecular weight compounds such as neurotransmitters and hormones, including catecholamines, iodothyronines, and steroids, and in the production of plant secondary metabolites, such as glucosinolates. Another role for sulfonation is the detoxification and removal of drugs and xenobiotics compounds [PMID 9668121]. About This Pathway In the course of sulfonation, inorganic sulfate must be activated prior to being transferred to an acceptor molecule [PMID 13851709]. In many organisms, including plants and mammals, 3'-phosphoadenylyl-sulfate (PAPS) is used as the universal sulfonate donor for all sulfotransferase reactions [PMID 13575436, 6107250]. The activation of inorganic sulfate to form PAPS is achieved by the concerted action of two enzymes. The first step is catalyzed by CPLX0-7428 (also known as ATP-sulfurylase) and involves the reaction of inorganic sulfate with ATP to form adenosine 5'-phosphosulfate (APS) and inorganic pyrophosphate (PPi). This enzyme has an unfavorable equilibrium (Keq ~ 10^-7 M) in the direction of APS formation, and it has been postulated that the reaction is driven by the hydrolysis of PPi by a ubiquitous inorganic pyrophosphatase [PMID 2821345]. In Escherichia coli K12 it was found that the enzymes couples the formation of APS to hydrolysis of GTP [PMID 8117661]. The second step is catalyzed by CPLX0-7428 and involves the reaction of APS with ATP to form PAPS and ADP. It should be mentioned that in plants most of the APS is used for biosynthesis of L-cysteine and L-methionine via the further reduction of APS to sulfide (see sulfate reduction II (assimilatory)). In mammals, however, all of the APS is converted to PAPS and used for sulfonation. In bacteria, fungi, yeast and plants the two enzymes are found as separate polypeptide chains. In mammals the enzymes are physically linked on a single bifunctional protein [PMID 8180221]. For an extensive list of sulfonation reactions using 3'-phosphoadenylyl-sulfate, please look at that compound's page.
